One subsystem of EMBL GEMs Ndongobacter massiliensis Marseille P3170, a genome-scale metabolic model of Ndongobacter massiliensis Marseille P3170: 4 reactions and 4 genes.
The model file names no subsystems; reactions are grouped by the subsystem or pathway that their identifiers have in BiGG, VMH, KEGG or MetaCyc, so a group may be only a fragment of its pathway.

- AMP + Inorganic triphosphate ⇌ ADP + Diphosphate in the cytosol. Adenylate kinase (Inorganic triphosphate) (EC 2.7.4.3), encoded by WP_072514750.1.
- CMP + H+ + H2O → Ammonium + UMP in the cytosol. CMP deaminase (EC 3.5.4.12), encoded by WP_072514827.1.
- ATP + Ammonium + UTP → ADP + CTP + 2 H+ + Phosphate in the cytosol. CTP synthase  NH3 (EC 6.3.4.2), encoded by WP_072514161.1.
- H+ + H2O + 5-Methylcytosine ⇌ Ammonium + Thymine in the cytosol. 5-Methylcytosine aminohydrolase (EC 3.5.4.1), encoded by WP_072515234.1.

Subsystem: Nucleotide Metabolism